PpGpp biosynthesis in Candidatus Regiella insecticola LSR1

Class: Purine metabolism. Proteins placed by automatic annotation (unreviewed entries).

Sub-pathway: ppGpp from GDP
Step 1 of 1: guanosine-3',5'-bis(diphosphate) 3'-diphosphatase (EC 3.1.7.2). Genes: spoT (REG_0254, E0WQR2)
  guanosine 3',5'-bis(diphosphate) + H2O = GDP + diphosphate + H(+) [RHEA:14253]
